L-proline degradation into L-glutamate in Apophysomyces ossiformis

Class: Amino-acid degradation. Proteins placed by automatic annotation (unreviewed entries).

Sub-pathway: L-glutamate from L-proline
Step 2 of 2: L-glutamate gamma-semialdehyde dehydrogenase (EC 1.2.1.88). Genes: PUT2_2 (EC973_005777, A0A8H7BK49), PUT2_1 (EC973_004188, A0A8H7BXN1)
  L-glutamate 5-semialdehyde + NAD(+) + H2O = L-glutamate + NADH + 2 H(+) [RHEA:30235]
